UMP biosynthesis via de novo pathway in Intrasporangium chromatireducens Q5-1

Class: Pyrimidine metabolism. Proteins placed by automatic annotation (unreviewed entries).

Sub-pathway: (S)-dihydroorotate from bicarbonate
Step 1 of 3: carbamoyl-phosphate synthase (glutamine-hydrolyzing) (EC 6.3.5.5); glutaminase (EC 3.5.1.2). Genes: carA (N864_02395, W9GRZ3)
  hydrogencarbonate + L-glutamine + 2 ATP + H2O = carbamoyl phosphate + L-glutamate + 2 ADP + phosphate + 2 H(+) [RHEA:18633]
  L-glutamine + H2O = L-glutamate + NH4(+) [RHEA:15889]
Step 1 of 3: carbamoyl-phosphate synthase (glutamine-hydrolyzing) (EC 6.3.5.5); carbamoyl-phosphate synthase (ammonia) (EC 6.3.4.16). Genes: carB (N864_02390, W9GRB5)
  hydrogencarbonate + L-glutamine + 2 ATP + H2O = carbamoyl phosphate + L-glutamate + 2 ADP + phosphate + 2 H(+) [RHEA:18633]
  hydrogencarbonate + NH4(+) + 2 ATP = carbamoyl phosphate + 2 ADP + phosphate + 2 H(+) [RHEA:18029]
Step 2 of 3: aspartate carbamoyltransferase (EC 2.1.3.2). Genes: pyrB (N864_02405, W9GN98)
  carbamoyl phosphate + L-aspartate = N-carbamoyl-L-aspartate + phosphate + H(+) [RHEA:20013]
Step 3 of 3: dihydroorotase (EC 3.5.2.3). Genes: pyrC (N864_02400, W9GUP0)
  (S)-dihydroorotate + H2O = N-carbamoyl-L-aspartate + H(+) [RHEA:24296]

Sub-pathway: orotate from (S)-dihydroorotate (quinone route)
Step 1 of 1: dihydroorotate dehydrogenase (quinone) (EC 1.3.5.2). Genes: pyrD (N864_04320, W9GN48)
  (S)-dihydroorotate + a quinone = orotate + a quinol [RHEA:30187]

Sub-pathway: UMP from orotate
Step 1 of 2: orotate phosphoribosyltransferase (EC 2.4.2.10). Genes: pyrE (N864_06280, W9GK67), pyrE (N864_22100, W9GNF8)
  orotidine 5'-phosphate + diphosphate = orotate + 5-phospho-alpha-D-ribose 1-diphosphate [RHEA:10380]
Step 2 of 2: orotidine-5'-phosphate decarboxylase (EC 4.1.1.23). Genes: pyrF (N864_02385, W9GMV3)
  orotidine 5'-phosphate + H(+) = UMP + CO2 [RHEA:11596]

Not placed at a step:
Other members. Genes: N864_02930 (W9GP88)
